Organism: Physcomitrium patens
Source: MapMan bin assignment (PLAZA 5.0)

Subgroup 1 (52):
LOC112290804 LOC112284706 LOC112280651 LOC112294713 LOC112289276 LOC112283659 Pp3c18_340 LOC112280761 LOC112286244 LOC112275761 Pp3c14_14030 LOC112277227 Pp3c9_15970 LOC112278795 LOC112288276 LOC112293216 LOC112274503 LOC112283400 LOC112293267 LOC112286464 LOC112281011 LOC112284478 LOC112277807 LOC112287468 LOC112288298
LOC112292144 Pp3c9_15975 LOC112292506 LOC112296039 LOC112273291 LOC112279541 LOC112294109 LOC112277813 LOC112273443 LOC112288299 LOC112288463 LOC112281153 Pp3c14_14040 LOC112283293 Pp3c8_16720 LOC112280911 LOC112292244 LOC112291924 LOC112294159 LOC112284400 LOC112292737 LOC112287608 LOC112288152 Pp3c15_19246 LOC112282862
LOC112282891 LOC112289433

Subgroup 2 (9):
LOC112276897 LOC112277878 LOC112281124 LOC112281498 LOC112287020 LOC112287152 LOC112289546 LOC112292572 LOC112292689

Subgroup 3 (39):
LOC112280132 LOC112273948 LOC112273244 LOC112289587 LOC112275647 LOC112279436 LOC112295633 LOC112280231 LOC112294460 LOC112274972 LOC112286366 Pp3c22_8210 LOC112281722 Pp3c3_34700 LOC112289787 LOC112275707 LOC112287742 LOC112281447 LOC112273692 Pp3c22_8217 LOC112292053 LOC112281493 LOC112288619 LOC112280139 LOC112286102
LOC112277984 LOC112290872 LOC112275552 LOC112280843 LOC112276486 LOC112295835 LOC112273624 LOC112278165 LOC112285891 LOC112284183 LOC112275961 LOC112291273 LOC112280285 LOC112290437

Subgroup 4 (4):
LOC112280281, LOC112280611, LOC112281674, LOC112289165

MapMan bin: RNA biosynthesis > transcriptional regulation > MYB  transcription factor superfamily
Identifier: 15.5.2
Parent bin: RNA biosynthesis > transcriptional regulation
Child terms with annotated genes: RNA biosynthesis > transcriptional regulation > MYB  transcription factor superfamily > transcription factor (MYB) (52); RNA biosynthesis > transcriptional regulation > MYB  transcription factor superfamily > transcription factor (MYB-related) (9); RNA biosynthesis > transcriptional regulation > MYB  transcription factor superfamily > transcription factor (GARP) (39); RNA biosynthesis > transcriptional regulation > MYB  transcription factor superfamily > transcription factor (REVEILLE) (4)
